One subsystem of EMBL GEMs Micromonospora purpureochromogenes DSM 43821, a genome-scale metabolic model of Micromonospora purpureochromogenes DSM 43821: 3 reactions and 2 genes.
The model file names no subsystems; reactions are grouped by the subsystem or pathway that their identifiers have in BiGG, VMH, KEGG or MetaCyc, so a group may be only a fragment of its pathway.

reaction | equation | compartment | EC | gene rule | PMID
DCTP deaminase | CTP + H+ + H2O => Ammonium + UTP | cytosol | 3.5.4.13 | WP_088964316.1 | -
ITP:cytidine 5'-phosphotransferase | Cytidine + ITP => CMP + H+ + IDP | cytosol | 2.7.1.48 | WP_088960422.1 | -
Uridine kinase (ITP:Uridine) | ITP + Uridine => H+ + IDP + UMP | cytosol | 2.7.1.48 | WP_088960422.1 | -

Genes: WP_088964316.1, WP_088960422.1

Subsystem: Pyrimidine metabolism